Pyrobaculum oguniense TE7
=========================

Carbohydrate-active enzymes of this genome, by CAZy family (locus or protein name [GenBank protein]).
Taxonomy ID: 698757
Lineage: cellular organisms; Archaea; Thermoproteati; Thermoproteota; Thermoprotei; Thermoproteales; Thermoproteaceae; Pyrobaculum; Pyrobaculum oguniense
Glycoside Hydrolases (GH) in 9 proteins; GlycosylTransferases (GT) in 19 proteins

GH1 (1): Pogu_1602 [AFA39629.1]
GH13 (2): Pogu_2740 [AFA40767.1]; Pogu_1977 (fragment) [AFA40004.1]
GH31 (1): Pogu_0081 [AFA38108.1]
GH57 (4): Pogu_0264 [AFA38291.1]; Pogu_0251 [AFA38278.1]; Pogu_1610 [AFA39637.1]; Pogu_2280 [AFA40307.1]
GH77 (1): Pogu_2273 [AFA40300.1]
GT2 (6): Pogu_2043 [AFA40070.1]; Pogu_0654 [AFA38681.1]; Pogu_1201 [AFA39228.1]; Pogu_1700 [AFA39727.1]; Pogu_1634 [AFA39661.1]; Pogu_2026 [AFA40053.1]
GT4 (8): Pogu_2025 [AFA40052.1]; Pogu_1761 [AFA39788.1]; Pogu_1758 [AFA39785.1]; Pogu_2028 [AFA40055.1]; Pogu_2029 [AFA40056.1]; Pogu_2059 [AFA40086.1]; Pogu_2027 (fragment) [AFA40054.1]; Pogu_2057 [AFA40084.1]
GT5 (1): Pogu_0252 [AFA38279.1]
GT20 (1): Pogu_1757 [AFA39784.1]
GT35 (1): Pogu_0249 [AFA38276.1]
GT66 (1): Pogu_0350 [AFA38377.1]
GTnc (1): Pogu_2766 [AFA40793.1]